Lipopolysaccharide biosynthesis in Gibbsiella quercinecans

Class: Bacterial outer membrane biogenesis. Proteins placed by automatic annotation (unreviewed entries).

Member: 3-deoxy-manno-octulosonate-8-phosphatase (EC 3.1.3.45). Genes: AWC35_14750 (A0A250B2U6)
  3-deoxy-alpha-D-manno-2-octulosonate-8-phosphate + H2O = 3-deoxy-alpha-D-manno-oct-2-ulosonate + phosphate [RHEA:11500]
Member: 3-deoxy-8-phosphooctulonate synthase (EC 2.5.1.55). Genes: kdsA (AWC35_00630, A0A250AW89)
  D-arabinose 5-phosphate + phosphoenolpyruvate + H2O = 3-deoxy-alpha-D-manno-2-octulosonate-8-phosphate + phosphate [RHEA:14053]
Member: UDP-glucuronic acid oxidase (UDP-4-keto-hexauronic acid decarboxylating) (EC 1.1.1.305); UDP-4-amino-4-deoxy-L-arabinose formyltransferase (EC 2.1.2.13). Genes: arnA (AWC35_22975, A0A250B764)
  UDP-alpha-D-glucuronate + NAD(+) = UDP-beta-L-threo-pentopyranos-4-ulose + CO2 + NADH [RHEA:24702]
  UDP-4-amino-4-deoxy-beta-L-arabinose + (6R)-10-formyltetrahydrofolate = UDP-4-deoxy-4-formamido-beta-L-arabinose + (6S)-5,6,7,8-tetrahydrofolate + H(+) [RHEA:24706]
Member: UDP-4-amino-4-deoxy-L-arabinose aminotransferase (EC 2.6.1.87). Genes: arnB (AWC35_22965, A0A250B790)
  UDP-4-amino-4-deoxy-beta-L-arabinose + 2-oxoglutarate = UDP-beta-L-threo-pentopyranos-4-ulose + L-glutamate [RHEA:24710]
Member: undecaprenyl-phosphate 4-deoxy-4-formamido-L-arabinose transferase (EC 2.4.2.53). Genes: arnC (AWC35_22970, A0A250B7B1)
  UDP-4-deoxy-4-formamido-beta-L-arabinose + di-trans,octa-cis-undecaprenyl phosphate = 4-deoxy-4-formamido-alpha-L-arabinopyranosyl di-trans,octa-cis-undecaprenyl phosphate + UDP [RHEA:27722]
Member: 4-deoxy-4-formamido-L-arabinose-phosphoundecaprenol deformylase (EC 3.5.1.n3). Genes: arnD (AWC35_22980, A0A250B6T3)
  4-deoxy-4-formamido-alpha-L-arabinopyranosyl di-trans,octa-cis-undecaprenyl phosphate + H2O = 4-amino-4-deoxy-alpha-L-arabinopyranosyl di-trans,octa-cis-undecaprenyl phosphate + formate [RHEA:27734]
Member: Kdo2-lipid IVA acyltransferase (EC 2.3.1.241). Genes: lpxL (AWC35_01185, A0A250AW29), lpxL (AWC35_02660, A0A250AWM8), lpxL (AWC35_16440, A0A250B4E5)
  an alpha-Kdo-(2->4)-alpha-Kdo-(2->6)-lipid IVA + a fatty acyl-[ACP] = an alpha-Kdo-(2->4)-alpha-Kdo-(2->6)-(acyl)-lipid IVA + holo-[ACP] [RHEA:69396]
Member: acyl-Kdo2-lipid IVA acyltransferase (EC 2.3.1.243). Genes: lpxM (AWC35_00420, A0A250AVI7)
  an alpha-Kdo-(2->4)-alpha-Kdo-(2->6)-(acyl)-lipid IVA + a fatty acyl-[ACP] = an alpha-Kdo-(2->4)-alpha-Kdo-(2->6)-lipid A + holo-[ACP] [RHEA:69400]
Member: Kdo2-lipid IVA palmitoleoyltransferase (EC 2.3.1.242). Genes: lpxP (AWC35_13855, A0A250B2L9)
  an alpha-Kdo-(2->4)-alpha-Kdo-(2->6)-lipid IVA + a fatty acyl-[ACP] = an acyl-alpha-Kdo-(2->4)-alpha-Kdo-(2->6)-lipid IVA + holo-[ACP] [RHEA:74287]
Member: Kdo2-lipid A phosphotransferase (EC 2.7.4.29). Genes: lpxT (AWC35_03735, A0A250AXF1)
  an alpha-Kdo-(2->4)-alpha-Kdo-(2->6)-lipid A + di-trans,octa-cis-undecaprenyl diphosphate = an alpha-D-Kdo-(2->4)-alpha-D-Kdo-(2->6)-lipid A 1-diphosphate + di-trans,octa-cis-undecaprenyl phosphate [RHEA:74291]
Other members. Genes: arnE (AWC35_22990, A0A250B6V8), arnF (AWC35_22995, A0A250B772)
